Cell wall organisation > hemicellulose > heteromannan > biosynthesis > mannan synthase activities > mannan synthase (CSLD)
Chenopodium quinoa, MapMan bin assignment (PLAZA 5.0)

Identifier: 21.2.3.1.1.2
Parent bin: Cell wall organisation > hemicellulose > heteromannan > biosynthesis > mannan synthase activities

Genes assigned to this bin (10):
- LOC110689564 (cellulose synthase-like protein D4)
- LOC110730108 (cellulose synthase-like protein D3)
- LOC110717994 (cellulose synthase-like protein D4)
- AUR62028179
- LOC110718153 (cellulose synthase-like protein D3)
- LOC110689768 (cellulose synthase-like protein D5)
- LOC110698873 (cellulose synthase-like protein D1)
- LOC110732616 (cellulose synthase-like protein D3)
- LOC110704999 (cellulose synthase-like protein D1)
- AUR62008737
